Mycobactin biosynthesis in Streptomyces tsukubensis NRRL18488

Class: Siderophore biosynthesis. Proteins placed by automatic annotation (unreviewed entries).

Other members. Genes: STSU_023750 (I2MYL8), STSU_016525 (I2N2P7), STSU_001055 (I2NBK6)
